A KEGG organism pathway
Organism: Rhodothermaceae bacterium RA (Prokaryotes > Bacteria > Rhodothermota > unclassified Rhodothermaceae)
Genes are placed on KEGG's reference pathway by orthology. The organism may not use every step.

[Interactions and regulation (reference wiring, genes placed by orthology)]
- Key: -> activation, -| inhibition, => induced expression, =| repressed expression, --- binding, -+- dissociation, ..> indirect effect, -/- lost interaction, ... state change.
- Orthophosphate is linked to AWN76_011130 [phoR]/AWN76_018085 [phoR] (relation type not given)
- AWN76_011130 [phoR]/AWN76_018085 [phoR] -> AWN76_011135 [phoB1]/AWN76_017240 [phoB1]/AWN76_005645 [phoB1] (phosphorylation)
- AWN76_011135 [phoB1]/AWN76_017240 [phoB1]/AWN76_005645 [phoB1] => AWN76_001775 [ALP]
- AWN76_005650 [cusR]/AWN76_002495 [cusR] => AWN76_016090 [cusB]
- Zinc cation/Lead is linked to AWN76_017615 [zraS] (relation type not given)
- AWN76_004445 [glnG] => AWN76_012215 [glnA]/AWN76_012725 [glnA]
- AWN76_009905 [atoC]/AWN76_005795 [atoC] => AWN76_006195 [ACAT]
- the complex of AWN76_017495 [cheA] + AWN76_009955 [mcp] group (AWN76_009955 [mcp], AWN76_017480 [mcp], AWN76_017530 [mcp], AWN76_011645 [mcp], AWN76_016375 [mcp]) + AWN76_017540 [cheW] -> AWN76_008370 [cheY] group (AWN76_008370 [cheY], AWN76_016800 [cheY], AWN76_017505 [cheY], AWN76_017515 [cheY]) (phosphorylation)
- AWN76_017520 [cheR] -> AWN76_009955 [mcp] group (methylation)
- Oxygen is linked to AWN76_003170 [fixL] (relation type not given)

[Genes]
- AWN76_011130: sensor histidine kinase [K07636; EC 2.7.13.3]
- AWN76_018085: sensor histidine kinase [K07636; EC 2.7.13.3]
- AWN76_011135: DNA-binding response regulator [K07658]
- AWN76_017240: DNA-binding response regulator [K07658]
- AWN76_005645: DNA-binding response regulator [K07658]
- AWN76_001775: alkaline phosphatase [K01077; EC 3.1.3.1]
- AWN76_018130: protein sphX [K02040]
- AWN76_003865: protease [K04771; EC 3.4.21.107]
- AWN76_014730: 2-alkenal reductase [K04771; EC 3.4.21.107]
- AWN76_007570: protease [K04771; EC 3.4.21.107]
- AWN76_005650: DNA-binding response regulator [K07665]
- AWN76_002495: DNA-binding response regulator [K07665]
- AWN76_016090: hypothetical protein [K07798]
- AWN76_017650: flagellin [K02406]
- AWN76_017655: flagellin [K02406]
- AWN76_017660: flagellin [K02406]
- AWN76_017405: FliA/WhiG family RNA polymerase sigma factor [K02405]
- AWN76_017475: flagellar motor protein MotA [K02556]
- AWN76_005465: C4-dicarboxylate ABC transporter [K07793]
- AWN76_005470: hypothetical protein [K07794]
- AWN76_005475: hypothetical protein [K07795]
- AWN76_000740: cytochrome oxidase assembly protein [K02259; EC 1.17.99.9]
- AWN76_018080: DNA-binding response regulator [K07668]
- AWN76_000315: DNA-binding response regulator [K07669]
- AWN76_013545: chromosomal replication initiation protein DnaA [K02313]
- AWN76_012275: hypothetical protein [K08641; EC 3.4.13.22]
- AWN76_013485: hypothetical protein [K08082; EC 2.7.13.3]
- AWN76_013790: transcriptional regulator [K04751]
- AWN76_012105: transcriptional regulator [K04751]
- AWN76_004445: hypothetical protein [K07712]
- AWN76_012215: glutamine synthetase type III [K01915; EC 6.3.1.2]
- AWN76_012725: glutamine synthetase [K01915; EC 6.3.1.2]
- AWN76_017615: sensor histidine kinase [K07709; EC 2.7.13.3]
- AWN76_009905: hypothetical protein [K07714]
- AWN76_005795: Fis family transcriptional regulator [K07714]
- AWN76_006195: acetyl-CoA acetyltransferase [K00626; EC 2.3.1.9]
- AWN76_014220: RNA polymerase sigma-54 factor [K03092]
- AWN76_006820: sensor histidine kinase [K11383; EC 2.7.13.3]
- AWN76_017520: chemotaxis protein CheR [K00575; EC 2.1.1.80]
- AWN76_009955: hypothetical protein [K03406]
- AWN76_017480: methyl-accepting chemotaxis protein [K03406]
- AWN76_017530: chemotaxis protein [K03406]
- AWN76_011645: hypothetical protein [K03406]
- AWN76_016375: hypothetical protein [K03406]
- AWN76_017540: chemotaxis protein CheW [K03408]
- AWN76_017495: chemotaxis protein CheA [K03407; EC 2.7.13.3]
- AWN76_008370: hypothetical protein [K03413]
- AWN76_016800: response regulator [K03413]
- AWN76_017505: two-component system response regulator [K03413]
- AWN76_017515: response regulator [K03413]
- AWN76_003170: hypothetical protein [K14986; EC 2.7.13.3]
- AWN76_016350: hypothetical protein [K10914]
- AWN76_010945: hypothetical protein [K08738]
- AWN76_010950: hypothetical protein [K08738]
- AWN76_002375: cytochrome-c oxidase, cbb3-type subunit II [K00405]
- AWN76_002370: cytochrome-c oxidase, cbb3-type subunit I [K15862; EC 7.1.1.9]
- AWN76_002380: hypothetical protein [K00407]
- AWN76_002385: hypothetical protein [K00406]
- AWN76_001545: cytochrome ubiquinol oxidase subunit I [K00425; EC 7.1.1.7]
- AWN76_001550: hypothetical protein [K00426; EC 7.1.1.7]
- AWN76_010040: transporter [K12340]
- AWN76_011495: transporter [K12340]
- AWN76_009220: hypothetical protein [K01991]
- AWN76_016160: hypothetical protein [K01991]
- AWN76_000040: protein tyrosine phosphatase [K25307; EC 3.1.3.48]
- AWN76_015585: UDP-N-acetylglucosamine 2-epimerase (non-hydrolyzing) [K01791; EC 5.1.3.14]
- AWN76_009395: glycoside hydrolase [K01179; EC 3.2.1.4]
- AWN76_010685: glycoside hydrolase family 9 [K01179; EC 3.2.1.4]
- AWN76_018540: hypothetical protein [K23514]
- AWN76_013925: RNA polymerase sigma-70 factor [K23514]
- AWN76_013920: hypothetical protein [K07165]
- AWN76_018535: hypothetical protein [K07165]
- AWN76_016715: hypothetical protein [K07165]
- AWN76_011590: hypothetical protein [K20974; EC 2.7.13.3]

The pathway described above: Two-component system - Rhodothermaceae bacterium RA
KEGG pathway rbar02020
Class: Environmental Information Processing > Signal transduction
